Organism: Solanum tuberosum
Source: MapMan bin assignment (Mercator4 v7, UniTato)

Genes assigned to this bin (1):
- Soltu.DM.10G001040

MapMan bin: Protein homeostasis > ubiquitin-proteasome system > membrane-associated protein degradation > ER-associated protein degradation (ERAD) > delivery to proteasome > ubiquitin-proteasome shuttle factor *(DDI1)
Identifier: 19.2.4.2.4.2
Parent bin: Protein homeostasis > ubiquitin-proteasome system > membrane-associated protein degradation > ER-associated protein degradation (ERAD) > delivery to proteasome
